A KEGG organism pathway
Organism: Castellaniella defragrans (Prokaryotes > Bacteria > Betaproteobacteria > Castellaniella)
Derived from the reference map by orthology, which does not show that the pathway is active here.

Genes
BN940_08301: Type I secretion outer membrane protein, TolC precursor [K12340]

This pathway is Pertussis - Castellaniella defragrans.
KEGG pathway cdn05133
Class: Human Diseases > Infectious disease: bacterial
